One subsystem of ecModel (Yeast-Species-GEMs, ec_Lachancea_fermentati_GEM), a genome-scale metabolic model of Lachancea fermentati: 40 reactions and 20 genes.

reaction | equation | compartment | EC | gene rule | PMID
5-formethyltetrahydrofolate cyclo-ligase | 5-formyltetrahydrofolic acid + ATP → 5,10-methenyl-THF + ADP + phosphate | cytoplasm | 6.3.3.2 | FAU1 [A0A1G4M658_LACFM] | -
methenyltetrahydrofolate cyclohydrolase | 5,10-methenyl-THF + H2O → 10-formyl-THF + H+ | cytoplasm | 1.5.1.5, 3.5.4.9, 6.3.4.3 | ADE3 [YGR204W] | -
glycinamide ribotide transformylase | 10-formyl-THF + 5-phospho-ribosyl-glycineamide → 5'-phosphoribosyl-N-formylglycineamide + H+ + THF | cytoplasm | 2.1.2.2 | ADE8 [A0A1G4MG11_LACFM] | -
formate-tetrahydrofolate ligase | ATP + formate + THF → 10-formyl-THF + ADP + phosphate | cytoplasm | 1.5.1.5, 3.5.4.9, 6.3.4.3 | ADE3 [YGR204W] | -
phosphoribosylaminoimidazolecarboxamide formyltransferase | 10-formyl-THF + AICAR → phosphoribosyl-formamido-carboxamide + THF | cytoplasm | 2.1.2.3, 3.5.4.10 | ADE16 [YLR028C] or ADE17 [A0A1G4MA55_LACFM] | -
inosine monophosphate cyclohydrolase | phosphoribosyl-formamido-carboxamide → H2O + IMP | cytoplasm | 2.1.2.3, 3.5.4.10 | ADE16 [YLR028C] or ADE17 [A0A1G4MA55_LACFM] | -
inosine monophosphate cyclohydrolase (reversible) | H2O + IMP → phosphoribosyl-formamido-carboxamide | cytoplasm | 2.1.2.3, 3.5.4.10 | ADE16 [YLR028C] or ADE17 [A0A1G4MA55_LACFM] | -
phosphoribosylaminoimidazolecarboxamide formyltransferase (reversible) | phosphoribosyl-formamido-carboxamide + THF → 10-formyl-THF + AICAR | cytoplasm | 2.1.2.3, 3.5.4.10 | ADE16 [YLR028C] or ADE17 [A0A1G4MA55_LACFM] | -
formate-tetrahydrofolate ligase (reversible) | 10-formyl-THF + ADP + phosphate → ATP + formate + THF | cytoplasm | 1.5.1.5, 3.5.4.9, 6.3.4.3 | ADE3 [YGR204W] | -
glycine hydroxymethyltransferase | L-serine + THF → 5,10-methylenetetrahydrofolate + H2O + L-glycine | cytoplasm | 2.1.2.1 | SHM2 [YLR058C] | -
methylenetetrahydrofolate dehydrogenase (NAD) | 5,10-methylenetetrahydrofolate + NAD → 5,10-methenyl-THF + NADH | cytoplasm | 1.5.1.15 | MTD1 [A0A1G4MEI3_LACFM] | -
methylenetetrahydrofolate dehydrogenase (NADP) (reversible) | 5,10-methenyl-THF + NADPH → 5,10-methylenetetrahydrofolate + NADP(+) | cytoplasm | 1.5.1.5, 3.5.4.9, 6.3.4.3 | ADE3 [YGR204W] | -
methylenetetrahydrofolate dehydrogenase (NADP) | 5,10-methylenetetrahydrofolate + NADP(+) → 5,10-methenyl-THF + NADPH | cytoplasm | 1.5.1.5, 3.5.4.9, 6.3.4.3 | ADE3 [YGR204W] | -
thymidylate synthase | 5,10-methylenetetrahydrofolate + dUMP → dihydrofolic acid + dTMP | cytoplasm | 2.1.1.45 | CDC21 [A0A1G4MEK6_LACFM] | -
dihydrofolate reductase | dihydrofolic acid + H+ + NADPH → NADP(+) + THF | cytoplasm | 1.5.1.3 | DFR1 [A0A1G4MHV3_LACFM] | -
glycine hydroxymethyltransferase (reversible) | 5,10-methylenetetrahydrofolate + H2O + L-glycine → L-serine + THF | cytoplasm | 2.1.2.1 | SHM2 [YLR058C] | -
5,10-methylenetetrahydrofolate reductase (NADPH) (arm) | 5,10-methylenetetrahydrofolate + 2 H+ + NADPH → pmet_r_0080 | cytoplasm | - | MET13 [A0A1G4M9R0_LACFM] or MET12 [A0A1G4MJJ3_LACFM] | -
5,10-methylenetetrahydrofolate reductase (NADPH) (No1) | pmet_r_0080 + 1.7361e-06 prot_A0A1G4M9R0 → 5-methyltetrahydrofolate + NADP(+) | cytoplasm | - | MET13 [A0A1G4M9R0_LACFM] | -
5,10-methylenetetrahydrofolate reductase (NADPH) (No2) | pmet_r_0080 + 1.7361e-06 prot_A0A1G4MJJ3 → 5-methyltetrahydrofolate + NADP(+) | cytoplasm | - | MET12 [A0A1G4MJJ3_LACFM] | -
methenyltetrahydrofolate cyclohydrolase (reversible) | 10-formyl-THF + H+ → 5,10-methenyl-THF + H2O | cytoplasm | 1.5.1.5, 3.5.4.9, 6.3.4.3 | ADE3 [YGR204W] | -
dihydrofolate reductase | dihydrofolic acid + H+ + NADPH → NADP(+) + THF | mitochondrion | 1.5.1.3 | DFR1 [A0A1G4MHV3_LACFM] | -
methylenetetrahydrofolate dehydrogenase (NADP) | 5,10-methylenetetrahydrofolate + NADP(+) → 5,10-methenyl-THF + NADPH | mitochondrion | 1.5.1.5, 3.5.4.9, 6.3.4.3 | MIS1 [A0A1G4M782_LACFM] | -
methenyltetrahydrifikate cyclohydrolase | 5,10-methenyl-THF + H2O → 10-formyl-THF + H+ | mitochondrion | 1.5.1.5, 3.5.4.9, 6.3.4.3 | MIS1 [A0A1G4M782_LACFM] | -
methionyl-tRNA formyltransferase | 10-formyl-THF + Met-tRNA(Met) → fMet-tRNA(fMet) + H+ + THF | mitochondrion | 2.1.2.9 | FMT1 [A0A1G4MB02_LACFM] | -
formate-tetrahydrofolate ligase | ATP + formate + THF → 10-formyl-THF + ADP + phosphate | mitochondrion | 1.5.1.5, 3.5.4.9, 6.3.4.3 | MIS1 [A0A1G4M782_LACFM] | -
formate-tetrahydrofolate ligase (reversible) | 10-formyl-THF + ADP + phosphate → ATP + formate + THF | mitochondrion | 1.5.1.5, 3.5.4.9, 6.3.4.3 | MIS1 [A0A1G4M782_LACFM] | -
glycine cleavage system (No1) | L-glycine [mitochondrion] + NAD [mitochondrion] + THF [mitochondrion] + 3.0899e-07 prot_A0A1G4M885 [cytoplasm] + 3.0899e-07 prot_A0A1G4M992 [cytoplasm] + 3.0899e-07 prot_A0A1G4MCK6 [cytoplasm] + 3.0899e-07 prot_A0A1G4MCM7 [cytoplasm] → 5,10-methylenetetrahydrofolate [mitochondrion] + ammonium [mitochondrion] + CO2 [mitochondrion] + NADH [mitochondrion] | several | - | GCV3 [A0A1G4MCK6_LACFM] and GCV1 [A0A1G4MCM7_LACFM] and LPD1 [A0A1G4M885_LACFM] and GCV2 [A0A1G4M992_LACFM] | -
glycine hydroxymethyltransferase (reversible) (No1) | 5,10-methylenetetrahydrofolate [mitochondrion] + H2O [mitochondrion] + L-glycine [mitochondrion] + 1.7581e-05 prot_A0A1G4MFD8 [cytoplasm] → L-serine [mitochondrion] + THF [mitochondrion] | several | - | SHM1 [A0A1G4MFD8_LACFM] | -
glycine hydroxymethyltransferase (No1) | L-serine [mitochondrion] + THF [mitochondrion] + 1.8519e-05 prot_A0A1G4MFD8 [cytoplasm] → 5,10-methylenetetrahydrofolate [mitochondrion] + H2O [mitochondrion] + L-glycine [mitochondrion] | several | - | SHM1 [A0A1G4MFD8_LACFM] | -
glycine-cleavage complex (lipoamide) (No1) | H+ [mitochondrion] + L-glycine [mitochondrion] + lipoamide [mitochondrion] + 4.2801e-07 prot_A0A1G4M885 [cytoplasm] + 4.2801e-07 prot_A0A1G4M992 [cytoplasm] + 4.2801e-07 prot_A0A1G4MCK6 [cytoplasm] + 4.2801e-07 prot_A0A1G4MCM7 [cytoplasm] → CO2 [mitochondrion] + S(8)-aminomethyldihydrolipoamide [mitochondrion] | several | - | GCV3 [A0A1G4MCK6_LACFM] and GCV1 [A0A1G4MCM7_LACFM] and LPD1 [A0A1G4M885_LACFM] and GCV2 [A0A1G4M992_LACFM] | -
glycine-cleavage system (lipoamide) (No1) | S(8)-aminomethyldihydrolipoamide [mitochondrion] + THF [mitochondrion] + 3.0899e-07 prot_A0A1G4M885 [cytoplasm] + 3.0899e-07 prot_A0A1G4M992 [cytoplasm] + 3.0899e-07 prot_A0A1G4MCK6 [cytoplasm] + 3.0899e-07 prot_A0A1G4MCM7 [cytoplasm] → 5,10-methylenetetrahydrofolate [mitochondrion] + ammonium [mitochondrion] + dihydrolipoamide [mitochondrion] | several | - | GCV3 [A0A1G4MCK6_LACFM] and GCV1 [A0A1G4MCM7_LACFM] and LPD1 [A0A1G4M885_LACFM] and GCV2 [A0A1G4M992_LACFM] | -
glycine-cleavage complex (lipoamide) (arm) | dihydrolipoamide + NAD → pmet_r_0505 | mitochondrion | - | (GCV3 [A0A1G4MCK6_LACFM] and GCV1 [A0A1G4MCM7_LACFM] and LPD1 [A0A1G4M885_LACFM] and GCV2 [A0A1G4M992_LACFM]) or (KGD2 [A0A1G4MJZ1_LACFM] and LPD1 [A0A1G4M885_LACFM] and KGD1 [A0A1G4ME35_LACFM]) | -
glycine-cleavage complex (lipoamide) (No1) | 3.0899e-07 prot_A0A1G4M885 [cytoplasm] + 3.0899e-07 prot_A0A1G4M992 [cytoplasm] + 3.0899e-07 prot_A0A1G4MCK6 [cytoplasm] + 3.0899e-07 prot_A0A1G4MCM7 [cytoplasm] + pmet_r_0505 [mitochondrion] → H+ [mitochondrion] + lipoamide [mitochondrion] + NADH [mitochondrion] | several | - | GCV3 [A0A1G4MCK6_LACFM] and GCV1 [A0A1G4MCM7_LACFM] and LPD1 [A0A1G4M885_LACFM] and GCV2 [A0A1G4M992_LACFM] | -
glycine-cleavage complex (lipoamide) (No2) | 3.0899e-07 prot_A0A1G4M885 [cytoplasm] + pmet_r_0505 [mitochondrion] + 3.0899e-07 prot_A0A1G4ME35 [cytoplasm] + 3.0899e-07 prot_A0A1G4MJZ1 [cytoplasm] → H+ [mitochondrion] + lipoamide [mitochondrion] + NADH [mitochondrion] | several | - | KGD2 [A0A1G4MJZ1_LACFM] and LPD1 [A0A1G4M885_LACFM] and KGD1 [A0A1G4ME35_LACFM] | -
glycine-cleavage complex (lipoylprotein) (No1) | H+ [mitochondrion] + L-glycine [mitochondrion] + lipoylprotein [mitochondrion] + 3.0899e-07 prot_A0A1G4M885 [cytoplasm] + 3.0899e-07 prot_A0A1G4M992 [cytoplasm] + 3.0899e-07 prot_A0A1G4MCK6 [cytoplasm] + 3.0899e-07 prot_A0A1G4MCM7 [cytoplasm] → CO2 [mitochondrion] + S(8)-aminomethyldihydrolipoylprotein [mitochondrion] | several | - | GCV3 [A0A1G4MCK6_LACFM] and GCV1 [A0A1G4MCM7_LACFM] and LPD1 [A0A1G4M885_LACFM] and GCV2 [A0A1G4M992_LACFM] | -
glycine-cleavage complex (lipoylprotein) (No1) | S(8)-aminomethyldihydrolipoylprotein [mitochondrion] + THF [mitochondrion] + 3.0899e-07 prot_A0A1G4M885 [cytoplasm] + 3.0899e-07 prot_A0A1G4M992 [cytoplasm] + 3.0899e-07 prot_A0A1G4MCK6 [cytoplasm] + 3.0899e-07 prot_A0A1G4MCM7 [cytoplasm] → 5,10-methylenetetrahydrofolate [mitochondrion] + ammonium [mitochondrion] + dihydrolipoylprotein [mitochondrion] | several | - | GCV3 [A0A1G4MCK6_LACFM] and GCV1 [A0A1G4MCM7_LACFM] and LPD1 [A0A1G4M885_LACFM] and GCV2 [A0A1G4M992_LACFM] | -
glycine-cleavage complex (lipoylprotein) (No1) | dihydrolipoylprotein [mitochondrion] + NAD [mitochondrion] + 3.0899e-07 prot_A0A1G4M885 [cytoplasm] + 3.0899e-07 prot_A0A1G4M992 [cytoplasm] + 3.0899e-07 prot_A0A1G4MCK6 [cytoplasm] + 3.0899e-07 prot_A0A1G4MCM7 [cytoplasm] → H+ [mitochondrion] + lipoylprotein [mitochondrion] + NADH [mitochondrion] | several | - | GCV3 [A0A1G4MCK6_LACFM] and GCV1 [A0A1G4MCM7_LACFM] and LPD1 [A0A1G4M885_LACFM] and GCV2 [A0A1G4M992_LACFM] | -
methenyltetrahydrifikate cyclohydrolase (reversible) | 10-formyl-THF + H+ → 5,10-methenyl-THF + H2O | mitochondrion | 1.5.1.5, 3.5.4.9, 6.3.4.3 | MIS1 [A0A1G4M782_LACFM] | -
methylenetetrahydrofolate dehydrogenase (NADP) (reversible) | 5,10-methenyl-THF + NADPH → 5,10-methylenetetrahydrofolate + NADP(+) | mitochondrion | 1.5.1.5, 3.5.4.9, 6.3.4.3 | MIS1 [A0A1G4M782_LACFM] | -
tetrahydrofolate aminomethyltransferase (No1) | 5,10-methenyl-THF [mitochondrion] + H2O [mitochondrion] + 3.0899e-07 prot_A0A1G4M885 [cytoplasm] + 3.0899e-07 prot_A0A1G4M992 [cytoplasm] + 3.0899e-07 prot_A0A1G4MCK6 [cytoplasm] + 3.0899e-07 prot_A0A1G4MCM7 [cytoplasm] → 5-formyltetrahydrofolic acid [mitochondrion] + H+ [mitochondrion] | several | - | GCV3 [A0A1G4MCK6_LACFM] and GCV1 [A0A1G4MCM7_LACFM] and LPD1 [A0A1G4M885_LACFM] and GCV2 [A0A1G4M992_LACFM] | -

Genes: FAU1, DFR1, ADE3, MIS1, ADE8, SHM2, ADE16, ADE17, FMT1, MTD1, CDC21, MET13, MET12, GCV3, GCV1, LPD1, GCV2, SHM1, KGD2, KGD1

Subsystem: One carbon pool by folate